AGORA2 Massilibacterium senegalense DSM 100455: Peptide metabolism
Organism: Massilibacterium senegalense DSM 100455
18 reactions and 4 genes.
Reactions are grouped by the subsystem they have in other AGORA2 strains.

1. Hydrolysis of L-alanyl-L-aspartate (ALAASP1c), EC 3.4.11.23
   L-alanyl-L-aspartate + Water ⇌ L-alanine + L-aspartate  (cytoplasm)
   Genes: BN1372_RS02535 or BN1372_RS11080 or BN1372_RS11105 or BN1372_RS08435
   MetaNetX MNXR63966

2. Hydrolysis of L-alanyl-L-glutamine (ALAGLN1c), EC 3.4.11.23
   L-alanyl-L-glutamine + Water ⇌ L-alanine + L-glutamine  (cytoplasm)
   Genes: BN1372_RS02535 or BN1372_RS11080 or BN1372_RS11105 or BN1372_RS08435
   MetaNetX MNXR63967

3. Hydrolysis of L-alanyl-L-glutamate (ALAGLU1c), EC 3.4.11.23
   L-alanyl-L-glutamate + Water ⇌ L-alanine + L-glutamate  (cytoplasm)
   Genes: BN1372_RS11080 or BN1372_RS02535 or BN1372_RS11105 or BN1372_RS08435
   MetaNetX MNXR46338

4. Hydrolysis of L-alanylglycine (ALAGLY1c), EC 3.4.11.23
   L-alanylglycine + Water ⇌ L-alanine + Glycine  (cytoplasm)
   Genes: BN1372_RS02535 or BN1372_RS11080 or BN1372_RS11105 or BN1372_RS08435
   MetaNetX MNXR63968

5. Hydrolysis of L-alanyl-L-histidine (ALAHIS1c), EC 3.4.11.23
   L-alanyl-L-histidine + Water ⇌ L-alanine + L-histidine  (cytoplasm)
   Genes: BN1372_RS02535 or BN1372_RS11080 or BN1372_RS11105 or BN1372_RS08435
   MetaNetX MNXR63969

6. Hydrolysis of L-alanyl-L-leucine (ALALEU1c), EC 3.4.11.23
   L-alanyl-L-leucine + Water ⇌ L-alanine + L-leucine  (cytoplasm)
   Genes: BN1372_RS02535 or BN1372_RS11080 or BN1372_RS11105 or BN1372_RS08435
   MetaNetX MNXR14387

7. Hydrolysis of L-alanyl-L-threonine (ALATHR1c), EC 3.4.11.23
   L-alanyl-L-threonine + Water ⇌ L-alanine + L-threonine  (cytoplasm)
   Genes: BN1372_RS02535 or BN1372_RS11080 or BN1372_RS11105 or BN1372_RS08435
   MetaNetX MNXR80879

8. Hydrolysis of L-methionyl-L-alanine (METALA1c), EC 3.4.11.23
   Water + L-methionyl-L-alanine ⇌ L-alanine + L-methionine  (cytoplasm)
   Genes: BN1372_RS11080 or BN1372_RS02535 or BN1372_RS11105 or BN1372_RS08435
   MetaNetX MNXR80876

9. Hydrolysis of Glycyl-L-methionine (GLYMET1c), EC 3.4.11.23
   Glycyl-L-methionine + Water ⇌ Glycine + L-methionine  (cytoplasm)
   Genes: BN1372_RS02535 or BN1372_RS11080 or BN1372_RS11105 or BN1372_RS08435
   MetaNetX MNXR63965

10. Hydrolysis of Glycyl-L-asparagine (GLYASN1c), EC 3.4.11.23
   Glycyl-L-asparagine + Water ⇌ L-asparagine + Glycine  (cytoplasm)
   Genes: BN1372_RS11080 or BN1372_RS02535 or BN1372_RS11105 or BN1372_RS08435
   MetaNetX MNXR63971

11. Hydrolysis of Glycyl-L-aspartate (GLYASP1c), EC 3.4.11.23
   Glycyl-L-aspartate + Water ⇌ L-aspartate + Glycine  (cytoplasm)
   Genes: BN1372_RS11080 or BN1372_RS02535 or BN1372_RS11105 or BN1372_RS08435
   MetaNetX MNXR63975

12. Hydrolysis of Glycyl-L-glutamine (GLYGLN1c), EC 3.4.11.23
   Glycyl-L-glutamine + Water ⇌ L-glutamine + Glycine  (cytoplasm)
   Genes: BN1372_RS02535 or BN1372_RS11080 or BN1372_RS11105 or BN1372_RS08435
   MetaNetX MNXR63972

13. Hydrolysis of Glycyl-L-glutamate (GLYGLU1c), EC 3.4.11.23
   Glycyl-L-glutamate + Water ⇌ L-glutamate + Glycine  (cytoplasm)
   Genes: BN1372_RS02535 or BN1372_RS11080 or BN1372_RS11105 or BN1372_RS08435
   MetaNetX MNXR63973

14. Hydrolysis of Glycylleucine (GLYLEUHYDROc), EC 3.4.11.2
   Glycylleucine + Water ⇌ Glycine + L-leucine  (cytoplasm)
   Genes: BN1372_RS11080 or BN1372_RS02535 or BN1372_RS11105 or BN1372_RS08435
   MetaNetX MNXR100349

15. Hydrolysis of Glycylphenylalanine (GLYPHEHYc), EC 3.4.11.2
   Glycylphenylalanine + Water ⇌ Glycine + L-phenylalanine  (cytoplasm)
   Genes: BN1372_RS02535 or BN1372_RS11080 or BN1372_RS11105 or BN1372_RS08435
   MetaNetX MNXR100357

16. Hydrolysis of Prolylglycine (GLYPROPRO1c), EC 3.4.13.18
   Glycylproline + Water ⇌ Glycine + L-proline  (cytoplasm)
   Genes: BN1372_RS02535 or BN1372_RS11080 or BN1372_RS11105 or BN1372_RS08435
   MetaNetX MNXR100360

17. Hydrolysis of Glycyl-L-tyrosine (GLYTYR1c), EC 3.4.11.23
   Glycyl-L-tyrosine + Water ⇌ Glycine + L-tyrosine  (cytoplasm)
   Genes: BN1372_RS11080 or BN1372_RS02535 or BN1372_RS11105 or BN1372_RS08435
   MetaNetX MNXR29607

18. Gly-Cys aminopeptidase (AMPTASEGC)
   Gly-Cys + Water → L-cysteine + Glycine  (cytoplasm)
   Genes: BN1372_RS02535 or BN1372_RS11080 or BN1372_RS11105 or BN1372_RS08435
   MetaNetX MNXR29604